IMP biosynthesis via salvage pathway in Thermus thermamylovorans

Class: Purine metabolism. Proteins placed by automatic annotation (unreviewed entries).

Sub-pathway: IMP from hypoxanthine
Step 1 of 1: hypoxanthine phosphoribosyltransferase (EC 2.4.2.8). Genes: hpt (ETP66_08895, A0A4Q9B024)
  IMP + diphosphate = hypoxanthine + 5-phospho-alpha-D-ribose 1-diphosphate [RHEA:17973]
  GMP + diphosphate = guanine + 5-phospho-alpha-D-ribose 1-diphosphate [RHEA:25424]
